Glycine, serine and threonine metabolism - Rhodobacter xanthinilyticus
KEGG pathway rhp00260
Organism: Rhodobacter xanthinilyticus (Prokaryotes > Bacteria > Alphaproteobacteria > Rhodobacter)
Projected from a reference pathway through KEGG orthologs, so not all of it need apply to this organism.
Class: Metabolism > Amino acid metabolism

Serine is derived from 3-phospho-D-glycerate, an intermediate of glycolysis, and glycine is derived from serine. Threonine is an essential amino acid, which animals cannot synthesize. In bacteria and plants, threonine is derived from aspartate.

Serine biosynthesis, glycerate-3P => serine (module M00020, complete in this genome):
1. 3-Phospho-D-glycerate <=> 3-Phosphonooxypyruvate. 3-Phospho-D-glycerate + NAD+ <=> 3-Phosphonooxypyruvate + NADH + H+ (R01513, EC 1.1.1.95). Catalysed by D-3-phosphoglycerate dehydrogenase / 2-oxoglutarate reductase: LPB142_14320.
2. 3-Phosphonooxypyruvate <=> O-Phospho-L-serine. O-Phospho-L-serine + 2-Oxoglutarate <=> 3-Phosphonooxypyruvate + L-Glutamate (R04173, EC 2.6.1.52). Catalysed by phosphoserine aminotransferase: LPB142_14315.
3. O-Phospho-L-serine => L-Serine. O-Phospho-L-serine + H2O <=> L-Serine + Orthophosphate (R00582, EC 3.1.3.3). Catalysed by phosphoserine phosphatase: LPB142_14310.

Betaine biosynthesis, choline => betaine (module M00555, complete in this genome):
1. Choline => Betaine aldehyde. Choline + Acceptor <=> Betaine aldehyde + Reduced acceptor (R01025, EC 1.1.99.1). Catalysed by choline dehydrogenase: LPB142_06190.
2. Betaine aldehyde => Betaine. Betaine aldehyde + NAD+ + H2O <=> Betaine + NADH + 2 H+ (R02565, EC 1.2.1.8). Catalysed by betaine-aldehyde dehydrogenase: LPB142_06185. Alternatively: Betaine aldehyde + NADP+ + H2O <=> Betaine + NADPH + 2 H+ (R02566, EC 1.2.1.8). Catalysed by betaine-aldehyde dehydrogenase: LPB142_06185.

Glycine cleavage system (module M00621, complete in this genome):
1. Glycine + Lipoylprotein <=> [Protein]-S8-aminomethyldihydrolipoyllysine + CO2 (R03425, EC 1.4.4.2). Catalysed by glycine cleavage system P protein (glycine dehydrogenase): LPB142_04555.
2. [Protein]-S8-aminomethyldihydrolipoyllysine + Tetrahydrofolate <=> Dihydrolipoylprotein + 5,10-Methylenetetrahydrofolate + Ammonia (R04125, EC 2.1.2.10). Catalysed by glycine cleavage system T protein (aminomethyltransferase): gcvT (LPB142_04545).
3. Dihydrolipoylprotein => Lipoylprotein. Dihydrolipoylprotein + NAD+ <=> Lipoylprotein + NADH + H+ (R03815, EC 1.8.1.4). Catalysed by dihydrolipoyl dehydrogenase: LPB142_03360, LPB142_10590.
4. From the substrate of step 2: Glycine + Tetrahydrofolate => Ammonia + 5,10-Methylenetetrahydrofolate. Glycine + Tetrahydrofolate + NAD+ <=> 5,10-Methylenetetrahydrofolate + Ammonia + CO2 + NADH + H+ (R01221, EC 1.4.1.27). Catalysed by glycine cleavage system P protein (glycine dehydrogenase): LPB142_04555; dihydrolipoyl dehydrogenase: LPB142_03360, LPB142_10590; glycine cleavage system T protein (aminomethyltransferase): gcvT; glycine cleavage system H protein: LPB142_04550.

Threonine biosynthesis, aspartate => homoserine => threonine (module M00018, partly present):
1. L-Aspartate => 4-Phospho-L-aspartate. ATP + L-Aspartate <=> ADP + 4-Phospho-L-aspartate (R00480, EC 2.7.2.4). Catalysed by aspartate kinase: LPB142_04390.
2. 4-Phospho-L-aspartate => L-Aspartate 4-semialdehyde. L-Aspartate 4-semialdehyde + Orthophosphate + NADP+ <=> 4-Phospho-L-aspartate + NADPH + H+ (R02291, EC 1.2.1.11). Catalysed by aspartate-semialdehyde dehydrogenase: LPB142_14950.
3. L-Aspartate 4-semialdehyde <=> L-Homoserine. L-Homoserine + NAD+ <=> L-Aspartate 4-semialdehyde + NADH + H+ (R01773, EC 1.1.1.3). Catalysed by homoserine dehydrogenase: LPB142_04130. Alternatively: L-Homoserine + NADP+ <=> L-Aspartate 4-semialdehyde + NADPH + H+ (R01775, EC 1.1.1.3). Catalysed by homoserine dehydrogenase: LPB142_04130.
4. L-Homoserine => O-Phospho-L-homoserine. Reaction R01771. No gene is listed for this step.
5. O-Phospho-L-homoserine => L-Threonine. O-Phospho-L-homoserine + H2O <=> L-Threonine + Orthophosphate (R01466, EC 4.2.3.1). Catalysed by threonine synthase: LPB142_04340.

Betaine degradation, bacteria, betaine => pyruvate (module M00975, partly present):
1. Betaine => N,N-Dimethylglycine. Reaction R13016. No gene is listed for this step.
2. N,N-Dimethylglycine => Sarcosine. N,N-Dimethylglycine + Tetrahydrofolate + Electron-transferring flavoprotein <=> Sarcosine + 5,10-Methylenetetrahydrofolate + Reduced electron-transferring flavoprotein (R01565, EC 1.5.8.4). Catalysed by dimethylglycine dehydrogenase: LPB142_03920.
3. Sarcosine => Glycine. Sarcosine + H2O + Oxygen <=> Glycine + Formaldehyde + Hydrogen peroxide (R00610, EC 1.5.3.1). Catalysed by sarcosine oxidase, subunit alpha: LPB142_06420; sarcosine oxidase, subunit beta: LPB142_06410; sarcosine oxidase, subunit delta: LPB142_06415; sarcosine oxidase, subunit gamma: LPB142_06425. Alternatively: Sarcosine + Tetrahydrofolate + Oxygen <=> Glycine + 5,10-Methylenetetrahydrofolate + Hydrogen peroxide (R12967, EC 1.5.3.24). Catalysed by sarcosine oxidase, subunit alpha: LPB142_06420; sarcosine oxidase, subunit beta: LPB142_06410; sarcosine oxidase, subunit delta: LPB142_06415; sarcosine oxidase, subunit gamma: LPB142_06425.
4. Glycine <=> L-Serine. 5,10-Methylenetetrahydrofolate + Glycine + H2O <=> Tetrahydrofolate + L-Serine (R00945, EC 2.1.2.1). Catalysed by glycine hydroxymethyltransferase: glyA (LPB142_03670).
5. L-Serine => Pyruvate. L-Serine <=> Pyruvate + Ammonia (R00220, EC 4.3.1.17, 4.3.1.19). Catalysed by L-serine dehydratase: LPB142_11260; threonine dehydratase: LPB142_01585.

Further reactions:
* L-Aspartate 4-semialdehyde => L-2,4-Diaminobutanoate. L-Glutamate + L-Aspartate 4-semialdehyde <=> 2-Oxoglutarate + L-2,4-Diaminobutanoate (R06977, EC 2.6.1.76). Catalysed by L-2,4-diaminobutyrate transaminase: LPB142_12145.
* L-Threonine <=> Glycine. L-Threonine <=> Glycine + Acetaldehyde (R00751, EC 4.1.2.48). Catalysed by threonine aldolase: LPB142_05255.
* Glycine <=> Glyoxylate. Glycine + 2-Oxoglutarate <=> Glyoxylate + L-Glutamate (R00372, EC 2.6.1.44). Catalysed by alanine-glyoxylate transaminase / serine-glyoxylate transaminase / serine-pyruvate transaminase: LPB142_15230.
* Creatine => Sarcosine. Creatine + H2O <=> Sarcosine + Urea (R01566, EC 3.5.3.3). Catalysed by creatinase: LPB142_15105.
* Glycine => 5-Aminolevulinate. Succinyl-CoA + Glycine <=> 5-Aminolevulinate + CoA + CO2 (R00830, EC 2.3.1.37). Catalysed by 5-aminolevulinate synthase: LPB142_10675.
* Glycine <=> L-Allothreonine. L-Allothreonine <=> Glycine + Acetaldehyde (R06171, EC 4.1.2.48). Catalysed by threonine aldolase: LPB142_05255.
* L-Threonine => 2-Oxobutanoate. L-Threonine <=> 2-Oxobutanoate + Ammonia (R00996, EC 4.3.1.19). Catalysed by threonine dehydratase: LPB142_01585.
* L-Serine <=> Hydroxypyruvate. L-Serine + Pyruvate <=> Hydroxypyruvate + L-Alanine (R00585, EC 2.6.1.51). Catalysed by alanine-glyoxylate transaminase / serine-glyoxylate transaminase / serine-pyruvate transaminase: LPB142_15230.
* L-Serine <=> Glycine. L-Serine + Glyoxylate <=> Hydroxypyruvate + Glycine (R00588, EC 2.6.1.45). Catalysed by alanine-glyoxylate transaminase / serine-glyoxylate transaminase / serine-pyruvate transaminase: LPB142_15230.
* L-Serine => Phosphatidylserine. CDP-diacylglycerol + L-Serine <=> CMP + Phosphatidylserine (R01800, EC 2.7.8.8). Catalysed by CDP-diacylglycerol---serine O-phosphatidyltransferase: LPB142_06910.
* L-Serine => L-Tryptophan. L-Serine + Indoleglycerol phosphate <=> L-Tryptophan + D-Glyceraldehyde 3-phosphate + H2O (R02722, EC 4.2.1.20). Catalysed by tryptophan synthase alpha chain: LPB142_05405; tryptophan synthase beta chain: LPB142_12345.
* D-Glycerate <=> Hydroxypyruvate. D-Glycerate + NAD+ <=> Hydroxypyruvate + NADH + H+ (R01388, EC 1.1.1.81). Catalysed by glyoxylate/hydroxypyruvate reductase: LPB142_04470.
* D-Glycerate <=> Hydroxypyruvate. D-Glycerate + NADP+ <=> Hydroxypyruvate + NADPH + H+ (R01392, EC 1.1.1.79, 1.1.1.81). Catalysed by glyoxylate/hydroxypyruvate reductase: LPB142_04470.
* D-Glycerate => 2-Phospho-D-glycerate. D-Glycerate + ATP <=> 2-Phospho-D-glycerate + ADP (R08572, EC 2.7.1.165). Catalysed by glycerate 2-kinase: LPB142_11645.
* 2-Phospho-D-glycerate <=> 3-Phospho-D-glycerate (R01518, EC 5.4.2.12). Catalysed by 2,3-bisphosphoglycerate-independent phosphoglycerate mutase: LPB142_01170.

Compounds on the reference map, across all species:
CO2; Ammonia; Pyruvate; Glycine; Glyoxylate; L-Aspartate; L-Serine; L-Tryptophan; L-Cysteine; Tetrahydrofolate; 2-Oxobutanoate; Choline; 5,10-Methylenetetrahydrofolate; Hydroxypyruvate; L-Threonine; 3-Phospho-D-glycerate; Sarcosine; D-Glycerate; L-Homoserine; Creatine; 5-Aminolevulinate; L-Aspartate 4-semialdehyde; Methylglyoxal; Betaine aldehyde; Guanidinoacetate; 2-Phospho-D-glycerate; Betaine; D-Serine; 1,3-Diaminopropane; O-Phospho-L-serine; N,N-Dimethylglycine; O-Phospho-L-homoserine; [Protein]-S8-aminomethyldihydrolipoyllysine; Aminoacetone; Lipoylprotein; L-Cystathionine; Phosphatidylserine; Dihydrolipoylprotein; 4-Phospho-L-aspartate; (R)-1-Aminopropan-2-ol; 3-Phosphonooxypyruvate; L-2,4-Diaminobutanoate; L-2-Amino-3-oxobutanoic acid; L-Allothreonine; Ectoine; N(gamma)-Acetyldiaminobutyrate; 5-Hydroxyectoine; N(alpha)-Acetyl-L-2,4-diaminobutyrate

Modules complete in this genome:
* Serine biosynthesis, glycerate-3P => serine (M00020)
* Betaine biosynthesis, choline => betaine (M00555)
* Glycine cleavage system (M00621)

Related pathways:
* Glycolysis / Gluconeogenesis; Citrate cycle (TCA cycle); Purine metabolism; Alanine, aspartate and glutamate metabolism; Cysteine and methionine metabolism; Valine, leucine and isoleucine biosynthesis; Lysine biosynthesis; Arginine and proline metabolism; Cyanoamino acid metabolism; D-Amino acid metabolism; Glycerophospholipid metabolism; Pyruvate metabolism; Glyoxylate and dicarboxylate metabolism; Propanoate metabolism; Methane metabolism; Porphyrin metabolism; Sulfur metabolism
